Urea degradation in Ophiocordyceps polyrhachis-furcata BCC 54312

Class: Nitrogen metabolism. Proteins placed by automatic annotation (unreviewed entries).

Sub-pathway: CO(2) and NH(3) from urea (urease route)
Step 1 of 1: urease (EC 3.5.1.5). Genes: L249_0448 (A0A367LFA8)
  urea + 2 H2O + H(+) = hydrogencarbonate + 2 NH4(+) [RHEA:20557]
